# Ribosome - Parasphingorhabdus halotolerans
KEGG pathway phao03010
Organism: Parasphingorhabdus halotolerans (Prokaryotes > Bacteria > Alphaproteobacteria > Parasphingorhabdus)
Projected from a reference pathway through KEGG orthologs, so not all of it need apply to this organism.
Class: Genetic Information Processing > Translation

Genes
  rpsA (HF685_05860): 30S ribosomal protein S1 [K02945]
  rpsB (HF685_16005): 30S ribosomal protein S2 [K02967]
  rpsC (HF685_07965): 30S ribosomal protein S3 [K02982]
  rpsD (HF685_00180): 30S ribosomal protein S4 [K02986]
  rpsE (HF685_07910): 30S ribosomal protein S5 [K02988]
  rpsF (HF685_02950): 30S ribosomal protein S6 [K02990]
  rpsG (HF685_08015): 30S ribosomal protein S7 [K02992]
  rpsH (HF685_07925): 30S ribosomal protein S8 [K02994]
  rpsI (HF685_10065): 30S ribosomal protein S9 [K02996]
  rpsJ (HF685_08000): 30S ribosomal protein S10 [K02946]
  rpsK (HF685_07850): 30S ribosomal protein S11 [K02948]
  rpsL (HF685_08020): 30S ribosomal protein S12 [K02950]
  rpsM (HF685_07855): 30S ribosomal protein S13 [K02952]
  rpsN (HF685_07930): 30S ribosomal protein S14 [K02954]
  rpsO (HF685_04370): 30S ribosomal protein S15 [K02956]
  rpsP (HF685_02595): 30S ribosomal protein S16 [K02959]
  rpsQ (HF685_07950): 30S ribosomal protein S17 [K02961]
  HF685_02955: 30S ribosomal protein S18 [K02963]
  rpsS (HF685_07975): 30S ribosomal protein S19 [K02965]
  rpsT (HF685_09235): 30S ribosomal protein S20 [K02968]
  HF685_13215: 30S ribosomal protein S21 [K02970]
  rplA (HF685_13080): 50S ribosomal protein L1 [K02863]
  rplB (HF685_07980): 50S ribosomal protein L2 [K02886]
  rplC (HF685_07995): 50S ribosomal protein L3 [K02906]
  rplD (HF685_07990): 50S ribosomal protein L4 [K02926]
  rplE (HF685_07935): 50S ribosomal protein L5 [K02931]
  rplF (HF685_07920): 50S ribosomal protein L6 [K02933]
  rplL (HF685_13055): 50S ribosomal protein L7/L12 [K02935]
  rplI (HF685_02960): 50S ribosomal protein L9 [K02939]
  rplJ (HF685_13060): 50S ribosomal protein L10 [K02864]
  rplK (HF685_13085): 50S ribosomal protein L11 [K02867]
  rplM (HF685_10070): 50S ribosomal protein L13 [K02871]
  rplN (HF685_07945): 50S ribosomal protein L14 [K02874]
  HF685_07900: 50S ribosomal protein L15 [K02876]
  rplP (HF685_07960): 50S ribosomal protein L16 [K02878]
  rplQ (HF685_07840): 50S ribosomal protein L17 [K02879]
  rplR (HF685_07915): 50S ribosomal protein L18 [K02881]
  rplS (HF685_02565): 50S ribosomal protein L19 [K02884]
  rplT (HF685_10865): 50S ribosomal protein L20 [K02887]
  rplU (HF685_12800): 50S ribosomal protein L21 [K02888]
  rplV (HF685_07970): 50S ribosomal protein L22 [K02890]
  HF685_07985: 50S ribosomal protein L23 [K02892]
  rplX (HF685_07940): 50S ribosomal protein L24 [K02895]
  HF685_03030: 50S ribosomal protein L25/general stress protein Ctc [K02897]
  rpmA (HF685_12795): 50S ribosomal protein L27 [K02899]
  rpmB (HF685_13260): 50S ribosomal protein L28 [K02902]
  rpmC (HF685_07955): 50S ribosomal protein L29 [K02904]
  rpmD (HF685_07905): 50S ribosomal protein L30 [K02907]
  rpmE (HF685_00040): 50S ribosomal protein L31 [K02909]
  rpmF (HF685_09090): 50S ribosomal protein L32 [K02911]
  rpmG (HF685_10300): 50S ribosomal protein L33 [K02913]
  rpmH (HF685_11495): 50S ribosomal protein L34 [K02914]
  rpmI (HF685_10870): 50S ribosomal protein L35 [K02916]
  rpmJ (HF685_10180): 50S ribosomal protein L36 [K02919]
  HF685_13690: 16S ribosomal RNA [K01977]
  HF685_13705: 23S ribosomal RNA [K01980]
  rrf (HF685_13710): 5S ribosomal RNA [K01985]
